Fe-Mo cofactor biosynthesis in Butyrivibrio proteoclasticus

Class: Cofactor biosynthesis. Proteins placed by automatic annotation (unreviewed entries).

Other members. Genes: SAMN04487928_1387 (A0A1I5XWC9)
